A KEGG organism pathway
Organism: Pseudoglutamicibacter albus (Prokaryotes > Bacteria > Actinomycetota > Pseudoglutamicibacter)
Derived from the reference map by orthology, which does not show that the pathway is active here.
Only part of this genome's gene assignments is listed here.

## Genes
arc (CJ193_001095): proteasome-associated ATPase [K13527]

The pathway described above: Proteasome - Pseudoglutamicibacter albus
KEGG pathway palu03050
Class: Genetic Information Processing > Folding, sorting and degradation

The proteasome is a protein-destroying apparatus involved in many essential cellular functions, such as regulation of cell cycle, cell differentiation, signal transduction pathways, antigen processing for appropriate immune responses, stress signaling, inflammatory responses, and apoptosis. It is capable of degrading a variety of cellular proteins in a rapid and timely fashion and most substrate proteins are modified by ubiquitin before their degradation by the proteasome. The proteasome is a large protein complex consisting of a proteolytic core called the 20S particle and ancillary factors that regulate its activity in various ways. The most common form is the 26S proteasome containing one 20S core particle and two 19S regulatory particles that enable the proteasome to degrade ubiquitinated proteins by an ATP-dependent mechanism. Another form is the immunoproteasome containing two 11S regulatory particles, PA28 alpha and PA28 beta, which are induced by interferon gamma under the conditions of intensified immune response. Other regulatory particles include PA28 gamma and PA200. Although PA28 gamma also belongs to a family of activators of the 20S proteasome, it is localized within the nucleus and forms a homoheptamer. PA28 gamma has been implicated in the regulation of cell cycle progression and apoptosis. PA200 has been identified as a large nuclear protein that stimulates proteasomal hydrolysis of peptides.
